Pathway: Ribosome - Mycobacterium seoulense
KEGG pathway mseo03010
Organism: Mycobacterium seoulense (Prokaryotes > Bacteria > Actinomycetota > Mycobacterium)
Projected from a reference pathway through KEGG orthologs, so not all of it need apply to this organism.
Class: Genetic Information Processing > Translation

Genes
* rpsA (MSEO_11090): 30S ribosomal protein S1 [K02945]
* rpsB (MSEO_04700): 30S ribosomal protein S2 [K02967]
* rpsC (MSEO_48390): 30S ribosomal protein S3 [K02982]
* rpsD (MSEO_49210): 30S ribosomal protein S4 [K02986]
* rpsE (MSEO_48630): 30S ribosomal protein S5 [K02988]
* rpsF (MSEO_39470): 30S ribosomal protein S6 [K02990]
* rpsG (MSEO_48150): 30S ribosomal protein S7 [K02992]
* rpsH (MSEO_48600): 30S ribosomal protein S8 [K02994]
* rpsI (MSEO_49350): 30S ribosomal protein S9 [K02996]
* rpsJ (MSEO_48320): 30S ribosomal protein S10 [K02946]
* rpsK (MSEO_49200): 30S ribosomal protein S11 [K02948]
* rpsL (MSEO_48140): 30S ribosomal protein S12 [K02950]
* rpsM (MSEO_49190): 30S ribosomal protein S13 [K02952]
* rpsZ (MSEO_48590): 30S ribosomal protein S14 type Z [K02954]
* rpsO (MSEO_05550): 30S ribosomal protein S15 [K02956]
* MSEO_04500: hypothetical protein [K02959]
* rpsQ (MSEO_48420): 30S ribosomal protein S17 [K02961]
* rpsR1 (MSEO_39450): 30S ribosomal protein S18 1 [K02963]
* rpsS (MSEO_48370): 30S ribosomal protein S19 [K02965]
* rpsT (MSEO_22150): 30S ribosomal protein S20 [K02968]
* rplA (MSEO_47850): 50S ribosomal protein L1 [K02863]
* rplB (MSEO_48360): 50S ribosomal protein L2 [K02886]
* rplC (MSEO_48330): 50S ribosomal protein L3 [K02906]
* rplD (MSEO_48340): 50S ribosomal protein L4 [K02926]
* rplE (MSEO_48580): 50S ribosomal protein L5 [K02931]
* rplF (MSEO_48610): 50S ribosomal protein L6 [K02933]
* MSEO_40810: hypothetical protein [K02935]
* rplL (MSEO_47980): 50S ribosomal protein L7/L12 [K02935]
* rplI (MSEO_39440): 50S ribosomal protein L9 [K02939]
* rplJ (MSEO_47970): 50S ribosomal protein L10 [K02864]
* rplK (MSEO_47840): 50S ribosomal protein L11 [K02867]
* rplM (MSEO_49340): 50S ribosomal protein L13 [K02871]
* rplN (MSEO_48560): 50S ribosomal protein L14 [K02874]
* rplO (MSEO_48650): 50S ribosomal protein L15 [K02876]
* rplP (MSEO_48400): 50S ribosomal protein L16 [K02878]
* MSEO_49230: hypothetical protein [K02879]
* rplR (MSEO_48620): 50S ribosomal protein L18 [K02881]
* rplS (MSEO_04550): 50S ribosomal protein L19 [K02884]
* rplT (MSEO_11330): 50S ribosomal protein L20 [K02887]
* rplU (MSEO_22580): 50S ribosomal protein L21 [K02888]
* rplV (MSEO_48380): 50S ribosomal protein L22 [K02890]
* rplW (MSEO_48350): 50S ribosomal protein L23 [K02892]
* rplX (MSEO_48570): 50S ribosomal protein L24 [K02895]
* rplY (MSEO_27920): 50S ribosomal protein L25 [K02897]
* rpmA (MSEO_22570): 50S ribosomal protein L27 [K02899]
* MSEO_04150: 50S ribosomal protein L28 [K02902]
* rpmC (MSEO_48410): 50S ribosomal protein L29 [K02904]
* rpmD (MSEO_48640): 50S ribosomal protein L30 [K02907]
* rpmE (MSEO_24690): 50S ribosomal protein L31 [K02909]
* rpmF (MSEO_28680): 50S ribosomal protein L32 [K02911]
* rpmG2 (MSEO_47780): 50S ribosomal protein L33 2 [K02913]
* MSEO_40070: hypothetical protein [K02914]
* rpmI (MSEO_11320): 50S ribosomal protein L35 [K02916]
* MSEO_r00030: 16S ribosomal RNA [K01977]
* MSEO_r00020: 23S ribosomal RNA [K01980]
* MSEO_r00010: 5S ribosomal RNA [K01985]
